Organism: Chenopodium quinoa
Source: MapMan bin assignment (PLAZA 5.0)

Genes assigned to this bin (4):
- AUR62005618
- AUR62035800
- LOC110690027 (CTD small phosphatase-like protein 2)
- LOC110712455 (CTD small phosphatase-like protein 2)

MapMan bin: RNA biosynthesis > RNA polymerase II-dependent transcription > RNA polymerase-II phosphorylation/dephosphorylation > group-III phosphatase
Identifier: 15.3.2.4
Parent bin: RNA biosynthesis > RNA polymerase II-dependent transcription > RNA polymerase-II phosphorylation/dephosphorylation
